A KEGG organism pathway
Organism: Streptomyces cinnabarinus (Prokaryotes > Bacteria > Actinomycetota > Streptomyces)
Derived from the reference map by orthology, which does not show that the pathway is active here.

## Reaction sequence 1 (genes listed for only part of it)
(1) Acetyl-CoA <=> Malonyl-CoA. ATP + Acetyl-CoA + HCO3- <=> ADP + Orthophosphate + Malonyl-CoA (R00742, EC 6.4.1.2). Catalysed by acetyl-CoA carboxylase, biotin carboxylase subunit: STRCI_003014; acetyl-CoA/propionyl-CoA/long-chain acyl-CoA carboxylase, biotin carboxylase, biotin carboxyl carrier protein: STRCI_005107.
(2) Malonyl-CoA => Malonyl-[acyl-carrier protein]. Malonyl-CoA + Acyl-carrier protein <=> CoA + Malonyl-[acyl-carrier protein] (R01626, EC 2.3.1.39). Catalysed by [acyl-carrier-protein] S-malonyltransferase: STRCI_000031, STRCI_002631.
(3) From the substrate of step 1: Acetyl-CoA => Acetyl-[acyl-carrier protein]. Reaction R01624. No gene is listed for this step.
(4) Acetyl-[acyl-carrier protein] + Malonyl-[acyl-carrier protein] => Acetoacetyl-[acp]. Acetyl-[acyl-carrier protein] + Malonyl-[acyl-carrier protein] <=> Acetoacetyl-[acp] + CO2 + Acyl-carrier protein (R04355, EC 2.3.1.179). Catalysed by 3-oxoacyl-[acyl-carrier-protein] synthase II: STRCI_000033, STRCI_000640, fabF (STRCI_002634), STRCI_004201.
  Alternative to steps 3-4: Acetyl-CoA + Malonyl-[acyl-carrier protein] => Acetoacetyl-[acp]. Acetyl-CoA + Malonyl-[acyl-carrier protein] <=> Acetoacetyl-[acp] + CoA + CO2 (R10707, EC 2.3.1.180). Catalysed by 3-oxoacyl-[acyl-carrier-protein] synthase III: STRCI_002632, STRCI_004069, STRCI_006684, STRCI_007129.

## Further reactions
  Acetoacetyl-[acp] <=> (3R)-3-Hydroxybutanoyl-[acyl-carrier protein]. (3R)-3-Hydroxybutanoyl-[acyl-carrier protein] + NADP+ <=> Acetoacetyl-[acp] + NADPH + H+ (R04533, EC 1.1.1.100). Catalysed by 3-oxoacyl-[acyl-carrier protein] reductase: STRCI_000221, STRCI_001052, fabG (STRCI_001371), fabG (STRCI_001933), STRCI_001956, STRCI_002219, STRCI_005947, STRCI_006497, fabG (STRCI_007733), STRCI_006081.
  Butyryl-[acp] + Malonyl-[acyl-carrier protein] => 3-Oxohexanoyl-[acp]. Butyryl-[acp] + Malonyl-[acyl-carrier protein] <=> 3-Oxohexanoyl-[acp] + CO2 + Acyl-carrier protein (R04952, EC 2.3.1.179). Catalysed by 3-oxoacyl-[acyl-carrier-protein] synthase II: STRCI_000033, STRCI_000640, fabF, STRCI_004201.
  3-Oxohexanoyl-[acp] <=> (3R)-3-Hydroxyhexanoyl-[acyl-carrier protein]. (3R)-3-Hydroxyhexanoyl-[acyl-carrier protein] + NADP+ <=> 3-Oxohexanoyl-[acp] + NADPH + H+ (R04953, EC 1.1.1.100). Catalysed by 3-oxoacyl-[acyl-carrier protein] reductase: STRCI_000221, STRCI_001052, fabG, STRCI_001956, STRCI_002219, STRCI_005947, STRCI_006497, STRCI_006081.
  Hexanoyl-[acp] + Malonyl-[acyl-carrier protein] => 3-Oxooctanoyl-[acp]. Hexanoyl-[acp] + Malonyl-[acyl-carrier protein] <=> 3-Oxooctanoyl-[acp] + CO2 + Acyl-carrier protein (R04957, EC 2.3.1.179). Catalysed by 3-oxoacyl-[acyl-carrier-protein] synthase II: STRCI_000033, STRCI_000640, fabF, STRCI_004201.
  3-Oxooctanoyl-[acp] <=> (3R)-3-Hydroxyoctanoyl-[acyl-carrier protein]. (3R)-3-Hydroxyoctanoyl-[acyl-carrier protein] + NADP+ <=> 3-Oxooctanoyl-[acp] + NADPH + H+ (R04536, EC 1.1.1.100). Catalysed by 3-oxoacyl-[acyl-carrier protein] reductase: STRCI_000221, STRCI_001052, fabG, STRCI_001956, STRCI_002219, STRCI_005947, STRCI_006497, STRCI_006081.
  Octanoyl-[acp] + Malonyl-[acyl-carrier protein] => 3-Oxodecanoyl-[acp]. Octanoyl-[acp] + Malonyl-[acyl-carrier protein] <=> 3-Oxodecanoyl-[acp] + CO2 + Acyl-carrier protein (R04960, EC 2.3.1.179). Catalysed by 3-oxoacyl-[acyl-carrier-protein] synthase II: STRCI_000033, STRCI_000640, fabF, STRCI_004201.
  3-Oxodecanoyl-[acp] <=> (3R)-3-Hydroxydecanoyl-[acyl-carrier protein]. (3R)-3-Hydroxydecanoyl-[acyl-carrier protein] + NADP+ <=> 3-Oxodecanoyl-[acp] + NADPH (R04534, EC 1.1.1.100). Catalysed by 3-oxoacyl-[acyl-carrier protein] reductase: STRCI_000221, STRCI_001052, fabG, STRCI_001956, STRCI_002219, STRCI_005947, STRCI_006497, STRCI_006081.
  Decanoyl-[acp] + Malonyl-[acyl-carrier protein] => 3-Oxododecanoyl-[acp]. Decanoyl-[acp] + Malonyl-[acyl-carrier protein] <=> 3-Oxododecanoyl-[acp] + CO2 + Acyl-carrier protein (R04963, EC 2.3.1.179). Catalysed by 3-oxoacyl-[acyl-carrier-protein] synthase II: STRCI_000033, STRCI_000640, fabF, STRCI_004201.
  3-Oxododecanoyl-[acp] <=> (3R)-3-Hydroxydodecanoyl-[acyl-carrier protein]. (3R)-3-Hydroxydodecanoyl-[acyl-carrier protein] + NADP+ <=> 3-Oxododecanoyl-[acp] + NADPH + H+ (R04964, EC 1.1.1.100). Catalysed by 3-oxoacyl-[acyl-carrier protein] reductase: STRCI_000221, STRCI_001052, fabG, STRCI_001956, STRCI_002219, STRCI_005947, STRCI_006497, STRCI_006081.
  Dodecanoyl-[acyl-carrier protein] + Malonyl-[acyl-carrier protein] => 3-Oxotetradecanoyl-[acp]. Dodecanoyl-[acyl-carrier protein] + Malonyl-[acyl-carrier protein] <=> 3-Oxotetradecanoyl-[acp] + CO2 + Acyl-carrier protein (R04726, EC 2.3.1.179). Catalysed by 3-oxoacyl-[acyl-carrier-protein] synthase II: STRCI_000033, STRCI_000640, fabF, STRCI_004201.
  3-Oxotetradecanoyl-[acp] <=> (3R)-3-Hydroxytetradecanoyl-[acyl-carrier protein]. (3R)-3-Hydroxytetradecanoyl-[acyl-carrier protein] + NADP+ <=> 3-Oxotetradecanoyl-[acp] + NADPH + H+ (R04566, EC 1.1.1.100). Catalysed by 3-oxoacyl-[acyl-carrier protein] reductase: STRCI_000221, STRCI_001052, fabG, STRCI_001956, STRCI_002219, STRCI_005947, STRCI_006497, STRCI_006081.
  Tetradecanoyl-[acp] + Malonyl-[acyl-carrier protein] => 3-Oxohexadecanoyl-[acp]. Tetradecanoyl-[acp] + Malonyl-[acyl-carrier protein] <=> 3-Oxohexadecanoyl-[acp] + CO2 + Acyl-carrier protein (R04968, EC 2.3.1.179). Catalysed by 3-oxoacyl-[acyl-carrier-protein] synthase II: STRCI_000033, STRCI_000640, fabF, STRCI_004201.
  3-Oxohexadecanoyl-[acp] <=> (3R)-3-Hydroxypalmitoyl-[acyl-carrier protein]. (3R)-3-Hydroxypalmitoyl-[acyl-carrier protein] + NADP+ <=> 3-Oxohexadecanoyl-[acp] + NADPH + H+ (R04543, EC 1.1.1.100). Catalysed by 3-oxoacyl-[acyl-carrier protein] reductase: STRCI_000221, STRCI_001052, fabG, STRCI_001956, STRCI_002219, STRCI_005947, STRCI_006497, STRCI_006081.
  Hexadecanoic acid => Palmitoyl-CoA. ATP + Hexadecanoic acid + CoA <=> AMP + Palmitoyl-CoA + Diphosphate (R01280, EC 6.2.1.3). Catalysed by long-chain-fatty-acid---CoA ligase: STRCI_000059, STRCI_000369, STRCI_000503, STRCI_001772, STRCI_002346, STRCI_002844, STRCI_003068, STRCI_004692, STRCI_006672, STRCI_007190, STRCI_008217.
  Acyl-[acyl-carrier protein] + Malonyl-[acyl-carrier protein] => 3-Oxoacyl-[acyl-carrier protein]. Acyl-[acyl-carrier protein] + Malonyl-[acyl-carrier protein] <=> 3-Oxoacyl-[acyl-carrier protein] + CO2 + Acyl-carrier protein (R02768, EC 2.3.1.179). Catalysed by 3-oxoacyl-[acyl-carrier-protein] synthase II: STRCI_000033, STRCI_000640, fabF, STRCI_004201.
  3-Oxoacyl-[acyl-carrier protein] <=> (3R)-3-Hydroxyacyl-[acyl-carrier protein]. (3R)-3-Hydroxyacyl-[acyl-carrier protein] + NADP+ <=> 3-Oxoacyl-[acyl-carrier protein] + NADPH + H+ (R02767, EC 1.1.1.100). Catalysed by 3-oxoacyl-[acyl-carrier protein] reductase: STRCI_000221, STRCI_001052, fabG, STRCI_001956, STRCI_002219, STRCI_005947, STRCI_006497, STRCI_006081.
  Hexadecanoyl-[acp] + Malonyl-[acyl-carrier protein] => 3-Oxostearoyl-[acp]. Hexadecanoyl-[acp] + Malonyl-[acyl-carrier protein] <=> 3-Oxostearoyl-[acp] + Acyl-carrier protein + CO2 (R07762, EC 2.3.1.179). Catalysed by 3-oxoacyl-[acyl-carrier-protein] synthase II: STRCI_000033, STRCI_000640, fabF, STRCI_004201.
  3-Oxostearoyl-[acp] <=> (3R)-3-Hydroxyoctadecanoyl-[acyl-carrier protein]. 3-Oxostearoyl-[acp] + NADPH + H+ <=> (3R)-3-Hydroxyoctadecanoyl-[acyl-carrier protein] + NADP+ (R07763, EC 1.1.1.100). Catalysed by 3-oxoacyl-[acyl-carrier protein] reductase: STRCI_000221, STRCI_001052, fabG, STRCI_001956, STRCI_002219, STRCI_005947, STRCI_006497, STRCI_006081.
  Octadecanoyl-[acyl-carrier protein] => Oleoyl-[acyl-carrier protein]. Octadecanoyl-[acyl-carrier protein] + 2 Reduced ferredoxin + Oxygen + 2 H+ <=> Oleoyl-[acyl-carrier protein] + 2 Oxidized ferredoxin + 2 H2O (R03370, EC 1.14.19.2). Catalysed by acyl-[acyl-carrier protein] desaturase: STRCI_006832.
  Hexadecanoyl-[acp] => Hexadecenoyl-[acyl-carrier protein]. Hexadecanoyl-[acp] + 2 Reduced ferredoxin + Oxygen + 2 H+ <=> Hexadecenoyl-[acyl-carrier protein] + 2 Oxidized ferredoxin + 2 H2O (R08161, EC 1.14.19.2). Catalysed by acyl-[acyl-carrier protein] desaturase: STRCI_006832.
  Long-chain fatty acid => Long-chain acyl-CoA. ATP + Long-chain fatty acid + CoA <=> AMP + Diphosphate + Long-chain acyl-CoA (R00390, EC 6.2.1.3). Catalysed by long-chain-fatty-acid---CoA ligase: STRCI_000059, STRCI_000369, STRCI_000503, STRCI_001772, STRCI_002346, STRCI_002844, STRCI_003068, STRCI_004692, STRCI_006672, STRCI_007190, STRCI_008217.

## Other genes on the map
  STRCI_000032: acyl carrier protein [K02078]
  STRCI_000641: phosphopantetheine-binding protein [K02078]
  acpP (STRCI_000661): acyl carrier protein [K02078]
  STRCI_002633: acyl carrier protein [K02078]
  STRCI_004070: acyl carrier protein [K02078]
  STRCI_000676: acyl carrier protein [K02078]

## Compounds on the reference map, across all species
Acetyl-CoA; Malonyl-CoA; Palmitoyl-CoA; Acyl-[acyl-carrier protein]; Acyl-carrier protein; Hexadecanoic acid; Malonate; Long-chain fatty acid; 3-Oxoacyl-[acyl-carrier protein]; trans-2,3-Dehydroacyl-[acyl-carrier protein]; (9Z)-Octadecenoic acid; Oleoyl-[acyl-carrier protein]; Malonyl-[acyl-carrier protein]; (3R)-3-Hydroxyacyl-[acyl-carrier protein]; Octadecanoic acid; Decanoic acid; Dodecanoic acid; Long-chain acyl-CoA; Acetyl-[acyl-carrier protein]; Octadecanoyl-[acyl-carrier protein]; cis-Dec-3-enoyl-[acp]; But-2-enoyl-[acyl-carrier protein]; (3R)-3-Hydroxybutanoyl-[acyl-carrier protein]; (3R)-3-Hydroxydecanoyl-[acyl-carrier protein]; (3R)-3-Hydroxyoctanoyl-[acyl-carrier protein]; (3R)-3-Hydroxypalmitoyl-[acyl-carrier protein]; (3R)-3-Hydroxytetradecanoyl-[acyl-carrier protein]; Dodecanoyl-[acyl-carrier protein]; Acetoacetyl-[acp]; Butyryl-[acp]; 3-Oxohexanoyl-[acp]; (3R)-3-Hydroxyhexanoyl-[acyl-carrier protein]; trans-Hex-2-enoyl-[acp]; Hexanoyl-[acp]; 3-Oxooctanoyl-[acp]; trans-Oct-2-enoyl-[acp]; Octanoyl-[acp]; 3-Oxodecanoyl-[acp]; trans-Dec-2-enoyl-[acp]; Decanoyl-[acp]; 3-Oxododecanoyl-[acp]; (3R)-3-Hydroxydodecanoyl-[acyl-carrier protein]; trans-Dodec-2-enoyl-[acp]; 3-Oxotetradecanoyl-[acp]; trans-Tetradec-2-enoyl-[acp]; Tetradecanoyl-[acp]; 3-Oxohexadecanoyl-[acp]; trans-Hexadec-2-enoyl-[acp]; Hexadecanoyl-[acp]; Octanoic acid; Tetradecanoic acid; (9Z)-Hexadecenoic acid; 3-Oxostearoyl-[acp]; (3R)-3-Hydroxyoctadecanoyl-[acyl-carrier protein]; (2E)-Octadecenoyl-[acp]; Hexadecenoyl-[acyl-carrier protein]; Long-chain acyl-[acyl-carrier protein]; n-7 Unsaturated acyl-[acyl-carrier protein]

Name of this pathway: Fatty acid biosynthesis - Streptomyces cinnabarinus
KEGG pathway scir00061
Class: Metabolism > Lipid metabolism

## Modules complete in this genome
  beta-Oxidation, acyl-CoA synthesis (M00086)

## Related pathways
  Citrate cycle (TCA cycle); Fatty acid degradation; Mycolic acid biosynthesis; beta-Alanine metabolism; Glycerolipid metabolism; Glycerophospholipid metabolism; Pyruvate metabolism; Lipoic acid metabolism
